MapMan bin: RNA processing > messenger ribonucleoparticle (mRNP) export > TREX-2 mRNP trafficking complex > component PCID2/Thp1
Species: Pisum sativum
Database: MapMan bin assignment (PLAZA 5.0)
Identifier: 16.10.2.2
Parent bin: RNA processing > messenger ribonucleoparticle (mRNP) export > TREX-2 mRNP trafficking complex

Genes assigned to this bin (1):
- Psat3g072560
